Organism: Panicum virgatum
Source: PlantRegMap (part 3 of 12)

Genes with the motif in their promoter, continued:
Pavir.2KG566400 Pavir.2KG566600 Pavir.2KG566700 Pavir.2KG567000 Pavir.2KG567900 Pavir.2KG568300 Pavir.2KG569100 Pavir.2KG570100 Pavir.2KG570900 Pavir.2KG571700 Pavir.2KG572200 Pavir.2KG572500 Pavir.2KG574000 Pavir.2KG574200 Pavir.2KG574300 Pavir.2KG574500 Pavir.2KG574600 Pavir.2KG574900 Pavir.2KG575000 Pavir.2KG575100 Pavir.2KG575200 Pavir.2KG575500 Pavir.2KG576700 Pavir.2KG577800 Pavir.2KG578200
Pavir.2KG578600 Pavir.2KG578900 Pavir.2KG579000 Pavir.2KG579100 Pavir.2KG579700 Pavir.2KG579800 Pavir.2KG579900 Pavir.2KG580000 Pavir.2KG580100 Pavir.2KG580200 Pavir.2KG580900 Pavir.2KG582000 Pavir.2KG582900 Pavir.2KG583900 Pavir.2KG584200 Pavir.2KG585900 Pavir.2KG587500 Pavir.2KG587600 Pavir.2KG587800 Pavir.2KG588400 Pavir.2KG589600 Pavir.2KG591000 Pavir.2KG591300 Pavir.2KG592900 Pavir.2KG593900
Pavir.2KG594200 Pavir.2KG594300 Pavir.2KG594400 Pavir.2KG594600 Pavir.2KG595500 Pavir.2KG595600 Pavir.2KG596500 Pavir.2NG000600 Pavir.2NG002000 Pavir.2NG003200 Pavir.2NG003600 Pavir.2NG004000 Pavir.2NG004400 Pavir.2NG005100 Pavir.2NG006600 Pavir.2NG006800 Pavir.2NG007300 Pavir.2NG008000 Pavir.2NG008300 Pavir.2NG008500 Pavir.2NG010000 Pavir.2NG010100 Pavir.2NG010200 Pavir.2NG010800 Pavir.2NG011100
Pavir.2NG011200 Pavir.2NG011500 Pavir.2NG011700 Pavir.2NG013500 Pavir.2NG014000 Pavir.2NG014700 Pavir.2NG016800 Pavir.2NG017300 Pavir.2NG017400 Pavir.2NG018500 Pavir.2NG018700 Pavir.2NG019300 Pavir.2NG020600 Pavir.2NG020700 Pavir.2NG020800 Pavir.2NG020900 Pavir.2NG021100 Pavir.2NG021300 Pavir.2NG022600 Pavir.2NG023500 Pavir.2NG024100 Pavir.2NG024200 Pavir.2NG025600 Pavir.2NG026400 Pavir.2NG026900
Pavir.2NG027000 Pavir.2NG027500 Pavir.2NG028600 Pavir.2NG030200 Pavir.2NG031800 Pavir.2NG032500 Pavir.2NG032800 Pavir.2NG033400 Pavir.2NG033500 Pavir.2NG033600 Pavir.2NG033700 Pavir.2NG034100 Pavir.2NG034300 Pavir.2NG034500 Pavir.2NG034600 Pavir.2NG034700 Pavir.2NG035200 Pavir.2NG036000 Pavir.2NG036700 Pavir.2NG037000 Pavir.2NG037500 Pavir.2NG039000 Pavir.2NG039100 Pavir.2NG039800 Pavir.2NG040200
Pavir.2NG040300 Pavir.2NG040400 Pavir.2NG040700 Pavir.2NG041000 Pavir.2NG041400 Pavir.2NG041500 Pavir.2NG042000 Pavir.2NG043000 Pavir.2NG043400 Pavir.2NG043900 Pavir.2NG044500 Pavir.2NG044600 Pavir.2NG044900 Pavir.2NG045300 Pavir.2NG045700 Pavir.2NG045800 Pavir.2NG046100 Pavir.2NG048300 Pavir.2NG048400 Pavir.2NG048500 Pavir.2NG048600 Pavir.2NG049000 Pavir.2NG050500 Pavir.2NG050600 Pavir.2NG050700
Pavir.2NG051400 Pavir.2NG051500 Pavir.2NG051700 Pavir.2NG052100 Pavir.2NG052400 Pavir.2NG052800 Pavir.2NG053200 Pavir.2NG053800 Pavir.2NG054300 Pavir.2NG054400 Pavir.2NG054800 Pavir.2NG054900 Pavir.2NG055000 Pavir.2NG055200 Pavir.2NG055500 Pavir.2NG055900 Pavir.2NG056800 Pavir.2NG057000 Pavir.2NG057200 Pavir.2NG059800 Pavir.2NG060000 Pavir.2NG060400 Pavir.2NG060800 Pavir.2NG061200 Pavir.2NG061300
Pavir.2NG062300 Pavir.2NG062500 Pavir.2NG062800 Pavir.2NG062900 Pavir.2NG064000 Pavir.2NG065100 Pavir.2NG065300 Pavir.2NG065600 Pavir.2NG065800 Pavir.2NG066300 Pavir.2NG066400 Pavir.2NG066800 Pavir.2NG066900 Pavir.2NG067500 Pavir.2NG067600 Pavir.2NG068300 Pavir.2NG068400 Pavir.2NG068700 Pavir.2NG069300 Pavir.2NG069500 Pavir.2NG069600 Pavir.2NG069900 Pavir.2NG070500 Pavir.2NG070900 Pavir.2NG071200
Pavir.2NG071900 Pavir.2NG072300 Pavir.2NG073300 Pavir.2NG073500 Pavir.2NG073900 Pavir.2NG074000 Pavir.2NG074100 Pavir.2NG074400 Pavir.2NG074600 Pavir.2NG074700 Pavir.2NG075000 Pavir.2NG075100 Pavir.2NG075300 Pavir.2NG075900 Pavir.2NG076200 Pavir.2NG076300 Pavir.2NG076400 Pavir.2NG077300 Pavir.2NG078000 Pavir.2NG078200 Pavir.2NG078300 Pavir.2NG079400 Pavir.2NG079500 Pavir.2NG079700 Pavir.2NG080500
Pavir.2NG080600 Pavir.2NG081400 Pavir.2NG082000 Pavir.2NG084300 Pavir.2NG084800 Pavir.2NG085500 Pavir.2NG085700 Pavir.2NG086000 Pavir.2NG086300 Pavir.2NG087900 Pavir.2NG088500 Pavir.2NG089800 Pavir.2NG090600 Pavir.2NG090800 Pavir.2NG091200 Pavir.2NG091700 Pavir.2NG092500 Pavir.2NG092600 Pavir.2NG092700 Pavir.2NG092900 Pavir.2NG093200 Pavir.2NG093600 Pavir.2NG093800 Pavir.2NG094000 Pavir.2NG094900
Pavir.2NG095300 Pavir.2NG095700 Pavir.2NG096300 Pavir.2NG097800 Pavir.2NG098400 Pavir.2NG099000 Pavir.2NG099500 Pavir.2NG100700 Pavir.2NG100800 Pavir.2NG101700 Pavir.2NG102200 Pavir.2NG102800 Pavir.2NG103000 Pavir.2NG103700 Pavir.2NG104100 Pavir.2NG104600 Pavir.2NG104900 Pavir.2NG105600 Pavir.2NG107100 Pavir.2NG107700 Pavir.2NG107900 Pavir.2NG108700 Pavir.2NG109400 Pavir.2NG111700 Pavir.2NG112400
Pavir.2NG112700 Pavir.2NG113600 Pavir.2NG114000 Pavir.2NG114400 Pavir.2NG114800 Pavir.2NG115600 Pavir.2NG116000 Pavir.2NG116700 Pavir.2NG117200 Pavir.2NG117400 Pavir.2NG118100 Pavir.2NG118200 Pavir.2NG118300 Pavir.2NG118400 Pavir.2NG118500 Pavir.2NG118600 Pavir.2NG118800 Pavir.2NG119000 Pavir.2NG119600 Pavir.2NG119900 Pavir.2NG121900 Pavir.2NG122300 Pavir.2NG122400 Pavir.2NG123600 Pavir.2NG124000
Pavir.2NG124100 Pavir.2NG125300 Pavir.2NG125500 Pavir.2NG125800 Pavir.2NG126000 Pavir.2NG126100 Pavir.2NG126700 Pavir.2NG128100 Pavir.2NG128800 Pavir.2NG130400 Pavir.2NG130900 Pavir.2NG131100 Pavir.2NG131200 Pavir.2NG132100 Pavir.2NG132300 Pavir.2NG133300 Pavir.2NG133400 Pavir.2NG133700 Pavir.2NG134300 Pavir.2NG134400 Pavir.2NG135500 Pavir.2NG136500 Pavir.2NG137500 Pavir.2NG137900 Pavir.2NG138800
Pavir.2NG139700 Pavir.2NG140900 Pavir.2NG141500 Pavir.2NG142300 Pavir.2NG142600 Pavir.2NG143400 Pavir.2NG146300 Pavir.2NG148400 Pavir.2NG149000 Pavir.2NG149100 Pavir.2NG149200 Pavir.2NG149300 Pavir.2NG149900 Pavir.2NG150000 Pavir.2NG150300 Pavir.2NG151700 Pavir.2NG151800 Pavir.2NG152200 Pavir.2NG152800 Pavir.2NG153100 Pavir.2NG153400 Pavir.2NG154900 Pavir.2NG155500 Pavir.2NG155600 Pavir.2NG155800
Pavir.2NG156100 Pavir.2NG157000 Pavir.2NG157100 Pavir.2NG157300 Pavir.2NG158000 Pavir.2NG158400 Pavir.2NG158500 Pavir.2NG159100 Pavir.2NG159200 Pavir.2NG159600 Pavir.2NG159700 Pavir.2NG161000 Pavir.2NG161300 Pavir.2NG163400 Pavir.2NG163900 Pavir.2NG164600 Pavir.2NG165100 Pavir.2NG165300 Pavir.2NG165400 Pavir.2NG165700 Pavir.2NG166700 Pavir.2NG167200 Pavir.2NG168100 Pavir.2NG168500 Pavir.2NG170000
Pavir.2NG171200 Pavir.2NG172000 Pavir.2NG172300 Pavir.2NG172700 Pavir.2NG173100 Pavir.2NG173300 Pavir.2NG173500 Pavir.2NG174700 Pavir.2NG175000 Pavir.2NG175100 Pavir.2NG175200 Pavir.2NG175500 Pavir.2NG175600 Pavir.2NG175700 Pavir.2NG175900 Pavir.2NG176200 Pavir.2NG176600 Pavir.2NG177100 Pavir.2NG177200 Pavir.2NG178000 Pavir.2NG178500 Pavir.2NG178700 Pavir.2NG179100 Pavir.2NG179200 Pavir.2NG179500
Pavir.2NG179600 Pavir.2NG180600 Pavir.2NG181500 Pavir.2NG182100 Pavir.2NG182200 Pavir.2NG182400 Pavir.2NG182500 Pavir.2NG182800 Pavir.2NG183300 Pavir.2NG183900 Pavir.2NG184900 Pavir.2NG185100 Pavir.2NG185200 Pavir.2NG185400 Pavir.2NG185500 Pavir.2NG187300 Pavir.2NG187400 Pavir.2NG187500 Pavir.2NG187800 Pavir.2NG187900 Pavir.2NG188300 Pavir.2NG188600 Pavir.2NG189100 Pavir.2NG189700 Pavir.2NG190000
Pavir.2NG190600 Pavir.2NG191500 Pavir.2NG191600 Pavir.2NG191900 Pavir.2NG192700 Pavir.2NG194300 Pavir.2NG195100 Pavir.2NG195200 Pavir.2NG195700 Pavir.2NG196800 Pavir.2NG197400 Pavir.2NG198200 Pavir.2NG198500 Pavir.2NG198900 Pavir.2NG199400 Pavir.2NG199500 Pavir.2NG199800 Pavir.2NG200400 Pavir.2NG200800 Pavir.2NG200900 Pavir.2NG201500 Pavir.2NG201600 Pavir.2NG201900 Pavir.2NG202000 Pavir.2NG202200
Pavir.2NG202900 Pavir.2NG203000 Pavir.2NG203500 Pavir.2NG204000 Pavir.2NG204400 Pavir.2NG204900 Pavir.2NG205000 Pavir.2NG205400 Pavir.2NG205700 Pavir.2NG205900 Pavir.2NG206200 Pavir.2NG207100 Pavir.2NG207400 Pavir.2NG207800 Pavir.2NG208800 Pavir.2NG210300 Pavir.2NG210500 Pavir.2NG211400 Pavir.2NG211600 Pavir.2NG213500 Pavir.2NG213600 Pavir.2NG213900 Pavir.2NG214600 Pavir.2NG214900 Pavir.2NG215500
Pavir.2NG215600 Pavir.2NG217100 Pavir.2NG217700 Pavir.2NG217800 Pavir.2NG219200 Pavir.2NG219300 Pavir.2NG220000 Pavir.2NG220500 Pavir.2NG220600 Pavir.2NG220800 Pavir.2NG221300 Pavir.2NG221400 Pavir.2NG221500 Pavir.2NG221700 Pavir.2NG223100 Pavir.2NG223500 Pavir.2NG225700 Pavir.2NG225900 Pavir.2NG226000 Pavir.2NG228400 Pavir.2NG229500 Pavir.2NG231600 Pavir.2NG231700 Pavir.2NG232800 Pavir.2NG233700
Pavir.2NG234800 Pavir.2NG235300 Pavir.2NG235400 Pavir.2NG235900 Pavir.2NG236100 Pavir.2NG236600 Pavir.2NG237000 Pavir.2NG237100 Pavir.2NG237300 Pavir.2NG237500 Pavir.2NG238400 Pavir.2NG239000 Pavir.2NG239200 Pavir.2NG239300 Pavir.2NG240100 Pavir.2NG240200 Pavir.2NG240700 Pavir.2NG241000 Pavir.2NG242500 Pavir.2NG242600 Pavir.2NG242800 Pavir.2NG243500 Pavir.2NG243700 Pavir.2NG244100 Pavir.2NG244800
Pavir.2NG244900 Pavir.2NG245300 Pavir.2NG245500 Pavir.2NG245700 Pavir.2NG246300 Pavir.2NG246900 Pavir.2NG247300 Pavir.2NG247700 Pavir.2NG248000 Pavir.2NG248200 Pavir.2NG248500 Pavir.2NG248700 Pavir.2NG249000 Pavir.2NG249500 Pavir.2NG250100 Pavir.2NG250200 Pavir.2NG252000 Pavir.2NG253300 Pavir.2NG254200 Pavir.2NG254400 Pavir.2NG254800 Pavir.2NG255600 Pavir.2NG255800 Pavir.2NG255900 Pavir.2NG256000
Pavir.2NG257600 Pavir.2NG258700 Pavir.2NG258800 Pavir.2NG259200 Pavir.2NG259700 Pavir.2NG260900 Pavir.2NG261400 Pavir.2NG261800 Pavir.2NG262000 Pavir.2NG262300 Pavir.2NG262900 Pavir.2NG264200 Pavir.2NG264700 Pavir.2NG264800 Pavir.2NG265100 Pavir.2NG265200 Pavir.2NG267600 Pavir.2NG268600 Pavir.2NG269500 Pavir.2NG269900 Pavir.2NG270400 Pavir.2NG271700 Pavir.2NG271800 Pavir.2NG272100 Pavir.2NG274400
Pavir.2NG275000 Pavir.2NG275100 Pavir.2NG275200 Pavir.2NG275500 Pavir.2NG275600 Pavir.2NG275800 Pavir.2NG276000 Pavir.2NG276100 Pavir.2NG276600 Pavir.2NG276800 Pavir.2NG277100 Pavir.2NG277400 Pavir.2NG278100 Pavir.2NG278300 Pavir.2NG278800 Pavir.2NG280200 Pavir.2NG280300 Pavir.2NG282800 Pavir.2NG283800 Pavir.2NG284000 Pavir.2NG284100 Pavir.2NG285000 Pavir.2NG285100 Pavir.2NG285800 Pavir.2NG285900
Pavir.2NG287900 Pavir.2NG289100 Pavir.2NG289200 Pavir.2NG289800 Pavir.2NG290600 Pavir.2NG290800 Pavir.2NG291900 Pavir.2NG292100 Pavir.2NG292300 Pavir.2NG294000 Pavir.2NG294200 Pavir.2NG294300 Pavir.2NG294700 Pavir.2NG295100 Pavir.2NG295500 Pavir.2NG295700 Pavir.2NG296200 Pavir.2NG297500 Pavir.2NG298100 Pavir.2NG298800 Pavir.2NG299900 Pavir.2NG304200 Pavir.2NG304300 Pavir.2NG304400 Pavir.2NG304500
Pavir.2NG304700 Pavir.2NG305700 Pavir.2NG305900 Pavir.2NG306500 Pavir.2NG307100 Pavir.2NG307300 Pavir.2NG307900 Pavir.2NG309200 Pavir.2NG309500 Pavir.2NG310000 Pavir.2NG311600 Pavir.2NG312700 Pavir.2NG313600 Pavir.2NG314000 Pavir.2NG314400 Pavir.2NG314900 Pavir.2NG315800 Pavir.2NG316100 Pavir.2NG318100 Pavir.2NG318400 Pavir.2NG318500 Pavir.2NG318700 Pavir.2NG319000 Pavir.2NG319100 Pavir.2NG319300
Pavir.2NG319400 Pavir.2NG319800 Pavir.2NG320300 Pavir.2NG321400 Pavir.2NG321800 Pavir.2NG321900 Pavir.2NG322000 Pavir.2NG323100 Pavir.2NG323500 Pavir.2NG323600 Pavir.2NG323900 Pavir.2NG324100 Pavir.2NG324300 Pavir.2NG324400 Pavir.2NG325000 Pavir.2NG325500 Pavir.2NG327300 Pavir.2NG327700 Pavir.2NG328500 Pavir.2NG329100 Pavir.2NG329600 Pavir.2NG330400 Pavir.2NG330700 Pavir.2NG331000 Pavir.2NG331600
Pavir.2NG332100 Pavir.2NG332500 Pavir.2NG333800 Pavir.2NG334200 Pavir.2NG335700 Pavir.2NG336200 Pavir.2NG337400 Pavir.2NG337900 Pavir.2NG338900 Pavir.2NG340000 Pavir.2NG340400 Pavir.2NG342100 Pavir.2NG342700 Pavir.2NG345000 Pavir.2NG346300 Pavir.2NG346400 Pavir.2NG346700 Pavir.2NG346800 Pavir.2NG346900 Pavir.2NG348200 Pavir.2NG348400 Pavir.2NG348600 Pavir.2NG348800 Pavir.2NG349100 Pavir.2NG349600
Pavir.2NG349700 Pavir.2NG349800 Pavir.2NG349900 Pavir.2NG351000 Pavir.2NG351700 Pavir.2NG352200 Pavir.2NG352400 Pavir.2NG352500 Pavir.2NG352700 Pavir.2NG353100 Pavir.2NG353600 Pavir.2NG354100 Pavir.2NG354400 Pavir.2NG354700 Pavir.2NG355000 Pavir.2NG355700 Pavir.2NG355900 Pavir.2NG357000 Pavir.2NG357300 Pavir.2NG358600 Pavir.2NG359900 Pavir.2NG360300 Pavir.2NG360500 Pavir.2NG360900 Pavir.2NG362600
Pavir.2NG363600 Pavir.2NG364100 Pavir.2NG365900 Pavir.2NG366000 Pavir.2NG366300 Pavir.2NG367000 Pavir.2NG367300 Pavir.2NG367400 Pavir.2NG368400 Pavir.2NG369200 Pavir.2NG369300 Pavir.2NG369600 Pavir.2NG370900 Pavir.2NG371600 Pavir.2NG372300 Pavir.2NG372700 Pavir.2NG372800 Pavir.2NG372900 Pavir.2NG373100 Pavir.2NG374100 Pavir.2NG374400 Pavir.2NG375500 Pavir.2NG375600 Pavir.2NG375900 Pavir.2NG376900
Pavir.2NG377700 Pavir.2NG378400 Pavir.2NG378500 Pavir.2NG379100 Pavir.2NG379300 Pavir.2NG379400 Pavir.2NG381400 Pavir.2NG381600 Pavir.2NG382700 Pavir.2NG383100 Pavir.2NG384100 Pavir.2NG384900 Pavir.2NG385000 Pavir.2NG386600 Pavir.2NG387400 Pavir.2NG389000 Pavir.2NG389500 Pavir.2NG390200 Pavir.2NG390400 Pavir.2NG391300 Pavir.2NG391500 Pavir.2NG391600 Pavir.2NG391700 Pavir.2NG391800 Pavir.2NG392100
Pavir.2NG392300 Pavir.2NG392500 Pavir.2NG392600 Pavir.2NG393400 Pavir.2NG393800 Pavir.2NG394200 Pavir.2NG394300 Pavir.2NG395800 Pavir.2NG395900 Pavir.2NG396200 Pavir.2NG396300 Pavir.2NG396500 Pavir.2NG397600 Pavir.2NG398400 Pavir.2NG398600 Pavir.2NG399600 Pavir.2NG399700 Pavir.2NG400100 Pavir.2NG401100 Pavir.2NG401200 Pavir.2NG403200 Pavir.2NG403400 Pavir.2NG403700 Pavir.2NG404100 Pavir.2NG404600
Pavir.2NG404800 Pavir.2NG405000 Pavir.2NG405100 Pavir.2NG406700 Pavir.2NG406800 Pavir.2NG407200 Pavir.2NG407800 Pavir.2NG408200 Pavir.2NG409000 Pavir.2NG409700 Pavir.2NG410000 Pavir.2NG410400 Pavir.2NG410800 Pavir.2NG410900 Pavir.2NG411200 Pavir.2NG411800 Pavir.2NG412200 Pavir.2NG412300 Pavir.2NG412700 Pavir.2NG413000 Pavir.2NG413200 Pavir.2NG413400 Pavir.2NG414600 Pavir.2NG414700 Pavir.2NG415300
Pavir.2NG416400 Pavir.2NG417200 Pavir.2NG417300 Pavir.2NG417600 Pavir.2NG417700 Pavir.2NG417900 Pavir.2NG418400 Pavir.2NG419200 Pavir.2NG419900 Pavir.2NG420600 Pavir.2NG420900 Pavir.2NG421000 Pavir.2NG421900 Pavir.2NG422600 Pavir.2NG422900 Pavir.2NG423000 Pavir.2NG423100 Pavir.2NG423200 Pavir.2NG424100 Pavir.2NG424300 Pavir.2NG424900 Pavir.2NG425500 Pavir.2NG427400 Pavir.2NG428500 Pavir.2NG429100
Pavir.2NG429400 Pavir.2NG429800 Pavir.2NG430200 Pavir.2NG431800 Pavir.2NG431900 Pavir.2NG433000 Pavir.2NG433100 Pavir.2NG434200 Pavir.2NG434600 Pavir.2NG435800 Pavir.2NG436100 Pavir.2NG436700 Pavir.2NG437300 Pavir.2NG437500 Pavir.2NG438400 Pavir.2NG439800 Pavir.2NG440600 Pavir.2NG442000 Pavir.2NG442200 Pavir.2NG442300 Pavir.2NG442900 Pavir.2NG443200 Pavir.2NG444700 Pavir.2NG444800 Pavir.2NG445200
Pavir.2NG445400 Pavir.2NG446000 Pavir.2NG446500 Pavir.2NG446600 Pavir.2NG446700 Pavir.2NG447200 Pavir.2NG447600 Pavir.2NG448100 Pavir.2NG448500 Pavir.2NG449000 Pavir.2NG449200 Pavir.2NG450300 Pavir.2NG450500 Pavir.2NG451100 Pavir.2NG451200 Pavir.2NG451600 Pavir.2NG451900 Pavir.2NG452800 Pavir.2NG452900 Pavir.2NG455100 Pavir.2NG455300 Pavir.2NG455900 Pavir.2NG456200 Pavir.2NG457300 Pavir.2NG457900
Pavir.2NG458700 Pavir.2NG459600 Pavir.2NG461600 Pavir.2NG462400 Pavir.2NG464400 Pavir.2NG464600 Pavir.2NG464700 Pavir.2NG465100 Pavir.2NG465300 Pavir.2NG466500 Pavir.2NG467300 Pavir.2NG467600 Pavir.2NG468100 Pavir.2NG469500 Pavir.2NG469600 Pavir.2NG470100 Pavir.2NG470500 Pavir.2NG470800 Pavir.2NG470900 Pavir.2NG471300 Pavir.2NG472700 Pavir.2NG473200 Pavir.2NG473300 Pavir.2NG473800 Pavir.2NG475500
Pavir.2NG475600 Pavir.2NG476700 Pavir.2NG477000 Pavir.2NG477100 Pavir.2NG477200 Pavir.2NG477600 Pavir.2NG478000 Pavir.2NG479600 Pavir.2NG480400 Pavir.2NG480700 Pavir.2NG481300 Pavir.2NG481500 Pavir.2NG482000 Pavir.2NG482100 Pavir.2NG482500 Pavir.2NG482800 Pavir.2NG482900 Pavir.2NG483100 Pavir.2NG483800 Pavir.2NG483900 Pavir.2NG484100 Pavir.2NG485400 Pavir.2NG485600 Pavir.2NG485700 Pavir.2NG486000
Pavir.2NG486100 Pavir.2NG486400 Pavir.2NG487700 Pavir.2NG488100 Pavir.2NG488300 Pavir.2NG488400 Pavir.2NG489000 Pavir.2NG489100 Pavir.2NG489400 Pavir.2NG489600 Pavir.2NG489900 Pavir.2NG490200 Pavir.2NG490400 Pavir.2NG490800 Pavir.2NG491600 Pavir.2NG491700 Pavir.2NG492200 Pavir.2NG492300 Pavir.2NG492400 Pavir.2NG492900 Pavir.2NG493200 Pavir.2NG494100 Pavir.2NG494200 Pavir.2NG494700 Pavir.2NG494900
Pavir.2NG495400 Pavir.2NG496400 Pavir.2NG496500 Pavir.2NG497400 Pavir.2NG497800 Pavir.2NG497900 Pavir.2NG498100 Pavir.2NG498700 Pavir.2NG498900 Pavir.2NG499000 Pavir.2NG499400 Pavir.2NG500400 Pavir.2NG500500 Pavir.2NG500600 Pavir.2NG501400 Pavir.2NG501800 Pavir.2NG502100 Pavir.2NG503000 Pavir.2NG503300 Pavir.2NG504200 Pavir.2NG504800 Pavir.2NG504900 Pavir.2NG506200 Pavir.2NG506300 Pavir.2NG507600
Pavir.2NG509800 Pavir.2NG510200 Pavir.2NG510300 Pavir.2NG511000 Pavir.2NG511100 Pavir.2NG511300 Pavir.2NG511400 Pavir.2NG512000 Pavir.2NG512100 Pavir.2NG513000 Pavir.2NG513700 Pavir.2NG515700 Pavir.2NG515800 Pavir.2NG516300 Pavir.2NG516800 Pavir.2NG517200 Pavir.2NG518100 Pavir.2NG518300 Pavir.2NG519100 Pavir.2NG519200 Pavir.2NG520000 Pavir.2NG520100 Pavir.2NG520500 Pavir.2NG520600 Pavir.2NG520900
Pavir.2NG521100 Pavir.2NG521200 Pavir.2NG521900 Pavir.2NG522000 Pavir.2NG523000 Pavir.2NG523300 Pavir.2NG523700 Pavir.2NG525100 Pavir.2NG526000 Pavir.2NG526600 Pavir.2NG528300 Pavir.2NG528400 Pavir.2NG528500 Pavir.2NG529900 Pavir.2NG530100 Pavir.2NG530200 Pavir.2NG530600 Pavir.2NG530900 Pavir.2NG531600 Pavir.2NG531800 Pavir.2NG532000 Pavir.2NG532200 Pavir.2NG533100 Pavir.2NG533400 Pavir.2NG533500
Pavir.2NG533800 Pavir.2NG534400 Pavir.2NG535900 Pavir.2NG536400 Pavir.2NG537200 Pavir.2NG538300 Pavir.2NG538600 Pavir.2NG540000 Pavir.2NG540100 Pavir.2NG540200 Pavir.2NG540400 Pavir.2NG540600 Pavir.2NG540700 Pavir.2NG541400 Pavir.2NG542300 Pavir.2NG542400 Pavir.2NG542700 Pavir.2NG543000 Pavir.2NG543500 Pavir.2NG543700 Pavir.2NG543800 Pavir.2NG544000 Pavir.2NG544600 Pavir.2NG544700 Pavir.2NG545100
Pavir.2NG545200 Pavir.2NG546600 Pavir.2NG546700 Pavir.2NG547500 Pavir.2NG547700 Pavir.2NG547800 Pavir.2NG547900 Pavir.2NG548000 Pavir.2NG548200 Pavir.2NG548400 Pavir.2NG548800 Pavir.2NG548900 Pavir.2NG549100 Pavir.2NG550200 Pavir.2NG550600 Pavir.2NG550800 Pavir.2NG550900 Pavir.2NG551600 Pavir.2NG551900 Pavir.2NG552200 Pavir.2NG552700 Pavir.2NG552800 Pavir.2NG553000 Pavir.2NG553300 Pavir.2NG553500
Pavir.2NG553700 Pavir.2NG554200 Pavir.2NG554400 Pavir.2NG555100 Pavir.2NG555500 Pavir.2NG556100 Pavir.2NG556900 Pavir.2NG557100 Pavir.2NG557200 Pavir.2NG557300 Pavir.2NG558700 Pavir.2NG558800 Pavir.2NG559000 Pavir.2NG559100 Pavir.2NG559800 Pavir.2NG560000 Pavir.2NG561000 Pavir.2NG561100 Pavir.2NG562000 Pavir.2NG562600 Pavir.2NG564700 Pavir.2NG565100 Pavir.2NG565500 Pavir.2NG565700 Pavir.2NG566100
Pavir.2NG566500 Pavir.2NG567100 Pavir.2NG567200 Pavir.2NG567400 Pavir.2NG567600 Pavir.2NG567800 Pavir.2NG567900 Pavir.2NG568400 Pavir.2NG568800 Pavir.2NG569200 Pavir.2NG569300 Pavir.2NG569700 Pavir.2NG571300 Pavir.2NG572900 Pavir.2NG573600 Pavir.2NG573900 Pavir.2NG575300 Pavir.2NG575400 Pavir.2NG575500 Pavir.2NG576000 Pavir.2NG576800 Pavir.2NG577000 Pavir.2NG577400 Pavir.2NG577600 Pavir.2NG578200
Pavir.2NG578500 Pavir.2NG579100 Pavir.2NG579400 Pavir.2NG579500 Pavir.2NG579700 Pavir.2NG580700 Pavir.2NG581900 Pavir.2NG582600 Pavir.2NG582700 Pavir.2NG583000 Pavir.2NG583300 Pavir.2NG583700 Pavir.2NG583800 Pavir.2NG584800 Pavir.2NG584900 Pavir.2NG585700 Pavir.2NG586700 Pavir.2NG587100 Pavir.2NG588300 Pavir.2NG588800 Pavir.2NG588900 Pavir.2NG589600 Pavir.2NG590900 Pavir.2NG591100 Pavir.2NG591800
Pavir.2NG592000 Pavir.2NG592700 Pavir.2NG593100 Pavir.2NG593500 Pavir.2NG593700 Pavir.2NG593800 Pavir.2NG593900 Pavir.2NG594000 Pavir.2NG594600 Pavir.2NG594700 Pavir.2NG594900 Pavir.2NG595000 Pavir.2NG595200 Pavir.2NG595500 Pavir.2NG595800 Pavir.2NG597300 Pavir.2NG597400 Pavir.2NG597500 Pavir.2NG597600 Pavir.2NG597700 Pavir.2NG598000 Pavir.2NG598100 Pavir.2NG598600 Pavir.2NG599100 Pavir.2NG599200
Pavir.2NG599300 Pavir.2NG600200 Pavir.2NG601800 Pavir.2NG602000 Pavir.2NG602200 Pavir.2NG602400 Pavir.2NG602900 Pavir.2NG603500 Pavir.2NG604200 Pavir.2NG604700 Pavir.2NG605000 Pavir.2NG605200 Pavir.2NG606200 Pavir.2NG606700 Pavir.2NG607800 Pavir.2NG608600 Pavir.2NG608700 Pavir.2NG608800 Pavir.2NG609100 Pavir.2NG609400 Pavir.2NG609800 Pavir.2NG610600 Pavir.2NG610900 Pavir.2NG611800 Pavir.2NG612700
Pavir.2NG612800 Pavir.2NG613400 Pavir.2NG613700 Pavir.2NG614200 Pavir.2NG615300 Pavir.2NG616000 Pavir.2NG616100 Pavir.2NG616200 Pavir.2NG618000 Pavir.2NG618800 Pavir.2NG619200 Pavir.2NG619300 Pavir.2NG619700 Pavir.2NG619900 Pavir.2NG620600 Pavir.2NG622100 Pavir.2NG622200 Pavir.2NG622700 Pavir.2NG623100 Pavir.2NG623700 Pavir.2NG624900 Pavir.2NG625000 Pavir.2NG625600 Pavir.2NG626300 Pavir.2NG626500
Pavir.2NG626800 Pavir.2NG627100 Pavir.2NG627300 Pavir.2NG627400 Pavir.2NG627500 Pavir.2NG627700 Pavir.2NG627800 Pavir.2NG628300 Pavir.2NG629100 Pavir.2NG629200 Pavir.2NG629600 Pavir.2NG630100 Pavir.2NG630200 Pavir.2NG630700 Pavir.2NG631200 Pavir.2NG632200 Pavir.2NG633000 Pavir.2NG633700 Pavir.2NG634300 Pavir.2NG634500 Pavir.2NG634600 Pavir.2NG634700 Pavir.2NG635100 Pavir.2NG635700 Pavir.2NG636500
Pavir.2NG636800 Pavir.2NG637800 Pavir.2NG638700 Pavir.2NG639100 Pavir.2NG639400 Pavir.2NG639700 Pavir.2NG639800 Pavir.2NG639900 Pavir.2NG640400 Pavir.2NG640600 Pavir.2NG640800 Pavir.2NG642000 Pavir.2NG642200 Pavir.2NG642400 Pavir.2NG642600 Pavir.2NG643400 Pavir.2NG643500 Pavir.2NG644000 Pavir.2NG645500 Pavir.2NG646100 Pavir.2NG646200 Pavir.2NG646500 Pavir.2NG647100 Pavir.2NG647200 Pavir.2NG647800
Pavir.2NG647900 Pavir.2NG648200 Pavir.2NG648300 Pavir.2NG649000 Pavir.2NG649200 Pavir.2NG649300 Pavir.2NG650100 Pavir.2NG650200 Pavir.2NG650300 Pavir.2NG651100 Pavir.2NG652100 Pavir.3KG001000 Pavir.3KG001200 Pavir.3KG001500 Pavir.3KG001700 Pavir.3KG002900 Pavir.3KG003600 Pavir.3KG004700 Pavir.3KG005000 Pavir.3KG005700 Pavir.3KG005800 Pavir.3KG006000 Pavir.3KG006800 Pavir.3KG007200 Pavir.3KG008200
Pavir.3KG008300 Pavir.3KG008600 Pavir.3KG008700 Pavir.3KG008800 Pavir.3KG009300 Pavir.3KG009400 Pavir.3KG009600 Pavir.3KG011100 Pavir.3KG011600 Pavir.3KG012900 Pavir.3KG013000 Pavir.3KG014400 Pavir.3KG015200 Pavir.3KG015600 Pavir.3KG016400 Pavir.3KG016500 Pavir.3KG016600 Pavir.3KG016900 Pavir.3KG019100 Pavir.3KG019500 Pavir.3KG019600 Pavir.3KG019800 Pavir.3KG021000 Pavir.3KG021100 Pavir.3KG021300
Pavir.3KG021800 Pavir.3KG022200 Pavir.3KG022300 Pavir.3KG022700 Pavir.3KG022800 Pavir.3KG022900 Pavir.3KG023000 Pavir.3KG023700 Pavir.3KG023900 Pavir.3KG025600 Pavir.3KG025700 Pavir.3KG026000 Pavir.3KG026100 Pavir.3KG026300 Pavir.3KG027800 Pavir.3KG027900 Pavir.3KG028300 Pavir.3KG029100 Pavir.3KG029200 Pavir.3KG029300 Pavir.3KG029500 Pavir.3KG029900 Pavir.3KG030300 Pavir.3KG030800 Pavir.3KG031000
Pavir.3KG031900 Pavir.3KG032100 Pavir.3KG033000 Pavir.3KG033200 Pavir.3KG033300 Pavir.3KG034400 Pavir.3KG034700 Pavir.3KG035800 Pavir.3KG036000 Pavir.3KG036500 Pavir.3KG036800 Pavir.3KG038000 Pavir.3KG038400 Pavir.3KG039400 Pavir.3KG039900 Pavir.3KG041100 Pavir.3KG041800 Pavir.3KG042000 Pavir.3KG042500 Pavir.3KG044900 Pavir.3KG045000 Pavir.3KG045500 Pavir.3KG046500 Pavir.3KG046600 Pavir.3KG047300
Pavir.3KG047500 Pavir.3KG048600 Pavir.3KG048800 Pavir.3KG049900 Pavir.3KG050000 Pavir.3KG050100 Pavir.3KG050200 Pavir.3KG050500 Pavir.3KG050600 Pavir.3KG051100 Pavir.3KG051800 Pavir.3KG052100 Pavir.3KG052500 Pavir.3KG052600 Pavir.3KG053200 Pavir.3KG053700 Pavir.3KG054300 Pavir.3KG054500 Pavir.3KG055200 Pavir.3KG055300 Pavir.3KG055600 Pavir.3KG055900 Pavir.3KG056600 Pavir.3KG056700 Pavir.3KG057600
Pavir.3KG058300 Pavir.3KG058400 Pavir.3KG058600 Pavir.3KG059300 Pavir.3KG059400 Pavir.3KG059800 Pavir.3KG060000 Pavir.3KG060300 Pavir.3KG060900 Pavir.3KG061900 Pavir.3KG062600 Pavir.3KG062700 Pavir.3KG063300 Pavir.3KG063400 Pavir.3KG063900 Pavir.3KG064900 Pavir.3KG065100 Pavir.3KG065200 Pavir.3KG066000 Pavir.3KG066400 Pavir.3KG067000 Pavir.3KG067500 Pavir.3KG067700 Pavir.3KG068200 Pavir.3KG068900
Pavir.3KG069700 Pavir.3KG069900 Pavir.3KG070500 Pavir.3KG071200 Pavir.3KG071300 Pavir.3KG072300 Pavir.3KG073800 Pavir.3KG073900 Pavir.3KG074100 Pavir.3KG074200 Pavir.3KG074500 Pavir.3KG074600 Pavir.3KG074900 Pavir.3KG075100 Pavir.3KG076400 Pavir.3KG077000 Pavir.3KG077200 Pavir.3KG077400 Pavir.3KG077500 Pavir.3KG077600 Pavir.3KG077700 Pavir.3KG078200 Pavir.3KG078300 Pavir.3KG078500 Pavir.3KG078600
Pavir.3KG079200 Pavir.3KG079700 Pavir.3KG079800 Pavir.3KG079900 Pavir.3KG080200 Pavir.3KG081400 Pavir.3KG081800 Pavir.3KG082300 Pavir.3KG082600 Pavir.3KG082700 Pavir.3KG083300 Pavir.3KG083500 Pavir.3KG083600 Pavir.3KG083700 Pavir.3KG084000 Pavir.3KG085300 Pavir.3KG086900 Pavir.3KG087300 Pavir.3KG087400 Pavir.3KG088700 Pavir.3KG089200 Pavir.3KG090100 Pavir.3KG090300 Pavir.3KG090900 Pavir.3KG091100
Pavir.3KG091500 Pavir.3KG092000 Pavir.3KG092400 Pavir.3KG092600 Pavir.3KG093100 Pavir.3KG093300 Pavir.3KG093400 Pavir.3KG093700 Pavir.3KG093900 Pavir.3KG094700 Pavir.3KG094800 Pavir.3KG096100 Pavir.3KG096200 Pavir.3KG097100 Pavir.3KG097600 Pavir.3KG098700 Pavir.3KG098800 Pavir.3KG100000 Pavir.3KG100400 Pavir.3KG100600 Pavir.3KG101100 Pavir.3KG101200 Pavir.3KG101600 Pavir.3KG102000 Pavir.3KG103900
Pavir.3KG104000 Pavir.3KG104300 Pavir.3KG104900 Pavir.3KG105000 Pavir.3KG105500 Pavir.3KG105600 Pavir.3KG105800 Pavir.3KG106300 Pavir.3KG107400 Pavir.3KG107600 Pavir.3KG107700 Pavir.3KG107900 Pavir.3KG108000 Pavir.3KG108100 Pavir.3KG109000 Pavir.3KG109200 Pavir.3KG109600 Pavir.3KG110200 Pavir.3KG110300 Pavir.3KG111000 Pavir.3KG111100 Pavir.3KG111500 Pavir.3KG111600 Pavir.3KG112200 Pavir.3KG112400
Pavir.3KG112800 Pavir.3KG113800 Pavir.3KG114100 Pavir.3KG114200 Pavir.3KG114300 Pavir.3KG114500 Pavir.3KG115100 Pavir.3KG115800 Pavir.3KG116600 Pavir.3KG116800 Pavir.3KG117000 Pavir.3KG117200 Pavir.3KG117900 Pavir.3KG118500 Pavir.3KG118600 Pavir.3KG119500 Pavir.3KG119600 Pavir.3KG119800 Pavir.3KG120300 Pavir.3KG120900 Pavir.3KG121100 Pavir.3KG121600 Pavir.3KG121700 Pavir.3KG122100 Pavir.3KG122700
Pavir.3KG122800 Pavir.3KG123300 Pavir.3KG124100 Pavir.3KG125700 Pavir.3KG125900 Pavir.3KG126600 Pavir.3KG127400 Pavir.3KG127800 Pavir.3KG128200 Pavir.3KG128500 Pavir.3KG128600 Pavir.3KG129000 Pavir.3KG129300 Pavir.3KG129400 Pavir.3KG129600 Pavir.3KG129900 Pavir.3KG130400 Pavir.3KG131500 Pavir.3KG132000 Pavir.3KG132100 Pavir.3KG132500 Pavir.3KG132800 Pavir.3KG132900 Pavir.3KG134000 Pavir.3KG134300
Pavir.3KG134800 Pavir.3KG135200 Pavir.3KG135900 Pavir.3KG136700 Pavir.3KG138600 Pavir.3KG139700 Pavir.3KG140600 Pavir.3KG140700 Pavir.3KG141700 Pavir.3KG142200 Pavir.3KG142800 Pavir.3KG142900 Pavir.3KG143000 Pavir.3KG143600 Pavir.3KG143800 Pavir.3KG144200 Pavir.3KG145400 Pavir.3KG145700 Pavir.3KG146100 Pavir.3KG146400 Pavir.3KG148100 Pavir.3KG148200 Pavir.3KG148400 Pavir.3KG148700 Pavir.3KG149700

Regulon: Pavir.1NG506500 targets
